Pathway: Starch and sucrose metabolism - Arthrobacter gengyunqii
KEGG pathway ageg00500
Organism: Arthrobacter gengyunqii (Prokaryotes > Bacteria > Actinomycetota > Arthrobacter)
Projected from a reference pathway through KEGG orthologs, so not all of it need apply to this organism.
Class: Metabolism > Carbohydrate metabolism

Trehalose biosynthesis, D-glucose-1P => trehalose (module M00565, partly present)
1) D-Glucose 1-phosphate => ADP-glucose. ATP + D-Glucose 1-phosphate <=> Diphosphate + ADP-glucose (R00948, EC 2.7.7.27). Catalysed by glucose-1-phosphate adenylyltransferase: MUG94_15385.
2) ADP-glucose => Amylose. Reaction R02421. No gene is listed for this step.
3) Amylose <=> Starch (R02110, EC 2.4.1.18). Catalysed by 1,4-alpha-glucan branching enzyme: glgB (MUG94_02130).
4) Starch => Maltodextrin. Starch + n H2O <=> (n+1) Maltodextrin (R11261, EC 3.2.1.68). Catalysed by isoamylase: glgX (MUG94_02110), glgX (MUG94_13580).
5) Maltodextrin <=> 1-alpha-D-[(1->4)-alpha-D-Glucosyl](n-1)-alpha-D-glucopyranoside (R01824, EC 5.4.99.15). Catalysed by (1->4)-alpha-D-glucan 1-alpha-D-glucosylmutase: treY (MUG94_13575).
6) 1-alpha-D-[(1->4)-alpha-D-Glucosyl](n-1)-alpha-D-glucopyranoside => alpha,alpha-Trehalose. 1-alpha-D-[(1->4)-alpha-D-Glucosyl](n-1)-alpha-D-glucopyranoside + H2O <=> alpha,alpha-Trehalose + Maltodextrin (R11256, EC 3.2.1.141). Catalysed by maltooligosyltrehalose trehalohydrolase: treZ (MUG94_13570).

Glycogen degradation, glycogen => glucose-6P (module M00855, partly present)
1) Starch => D-Glucose 1-phosphate. Starch + Orthophosphate <=> Amylose + D-Glucose 1-phosphate (R02111, EC 2.4.1.1). Catalysed by glycogen phosphorylase: glgP (MUG94_02115); 4-alpha-glucanotransferase: malQ (MUG94_15730).
2) D-Glucose 1-phosphate <=> D-Glucose 6-phosphate (R08639, EC 5.4.2.2). Catalysed by phosphoglucomutase: pgm (MUG94_00345).

Further reactions
- D-Glucose 1-phosphate => UDP-glucose. UTP + D-Glucose 1-phosphate <=> Diphosphate + UDP-glucose (R00289, EC 2.7.7.9). Catalysed by UTP--glucose-1-phosphate uridylyltransferase: galU (MUG94_13385).
- D-Glucose => D-Glucose 6-phosphate. ATP + D-Glucose <=> ADP + D-Glucose 6-phosphate (R00299, EC 2.7.1.2). Catalysed by glucokinase: MUG94_01110, MUG94_02970, MUG94_06380.
- D-Glucose 6-phosphate <=> D-Fructose 6-phosphate (R00771, EC 5.3.1.9). Catalysed by glucose-6-phosphate isomerase: MUG94_09065.
- UDP-glucose + D-Glucose 6-phosphate => alpha,alpha'-Trehalose 6-phosphate. UDP-glucose + alpha-D-Glucose 6-phosphate <=> UDP + alpha,alpha'-Trehalose 6-phosphate (R02737, EC 2.4.1.15). Catalysed by trehalose 6-phosphate synthase: MUG94_02200.
- alpha,alpha'-Trehalose 6-phosphate => alpha,alpha-Trehalose. alpha,alpha'-Trehalose 6-phosphate + H2O <=> alpha,alpha-Trehalose + Orthophosphate (R02778, EC 3.1.3.12). Catalysed by trehalose 6-phosphate phosphatase: otsB (MUG94_02195).
- D-Glucose 1-phosphate + ADP-glucose => alpha-Maltose 1-phosphate. ADP-glucose + D-Glucose 1-phosphate <=> ADP + alpha-Maltose 1-phosphate (R11530, EC 2.4.1.342). Catalysed by alpha-maltose-1-phosphate synthase: glgA (MUG94_08860).
- alpha-Maltose 1-phosphate => Amylose. alpha-Maltose 1-phosphate + Amylose(n) <=> Orthophosphate + Amylose(n+2) (R09994, EC 2.4.99.16). Catalysed by starch synthase (maltosyl-transferring): MUG94_02120.
- Cellobiose => D-Glucose. Cellobiose + H2O <=> 2 D-Glucose (R00306, EC 3.2.1.21). Catalysed by beta-glucosidase: MUG94_03090, MUG94_09345; beta-glucosidase: MUG94_09240.
- Cellodextrin => Cellobiose + D-Glucose. Cellodextrin + (n-2) H2O <=> (n-2) D-Glucose + Cellobiose (R02887, EC 3.2.1.21). Catalysed by beta-glucosidase: MUG94_03090, MUG94_09345; beta-glucosidase: MUG94_09240.
- Starch <=> Dextrin + Maltose (R02112, EC 3.2.1.1). Catalysed by maltose alpha-D-glucosyltransferase / alpha-amylase: treS (MUG94_02125).
- Maltose => D-Glucose. Maltose + H2O <=> 2 D-Glucose (R00028, EC 3.2.1.20). Catalysed by alpha-glucosidase: MUG94_01295, MUG94_02180, MUG94_02385, MUG94_04060.
- Maltose <=> alpha,alpha-Trehalose (R01557, EC 5.4.99.16). Catalysed by maltose alpha-D-glucosyltransferase / alpha-amylase: treS.
- Maltose => D-Glucose + Amylose. Amylose + n D-Glucose <=> n Maltose (R05196, EC 2.4.1.25). Catalysed by 4-alpha-glucanotransferase: malQ.
- Dextrin => D-Glucose. Dextrin + H2O <=> D-Glucose + Dextrin (R01791, EC 3.2.1.10). Catalysed by oligo-1,6-glucosidase: MUG94_08520, MUG94_12420.
- Maltodextrin => Maltose. Maltodextrin + H2O <=> Maltose (R11262, EC 3.2.1.1). Catalysed by maltose alpha-D-glucosyltransferase / alpha-amylase: treS.
- Sucrose => D-Glucose + D-Fructose. Sucrose + H2O <=> D-Fructose + D-Glucose (R00801, EC 3.2.1.10, 3.2.1.20, 3.2.1.26). Catalysed by oligo-1,6-glucosidase: MUG94_08520, MUG94_12420; alpha-glucosidase: MUG94_01295, MUG94_02180, MUG94_02385, MUG94_04060; beta-fructofuranosidase: MUG94_03330.
- D-Fructose => D-Fructose 6-phosphate. ATP + D-Fructose <=> ADP + D-Fructose 6-phosphate (R00760, EC 2.7.1.4). Catalysed by fructokinase: MUG94_00290.
- Sucrose 6-phosphate => D-Fructose + D-Glucose 6-phosphate. Sucrose 6-phosphate + H2O <=> D-Fructose + D-Glucose 6-phosphate (R03921, EC 3.2.1.26). Catalysed by beta-fructofuranosidase: MUG94_03330.
- Isomaltose => D-Glucose. Isomaltose + H2O <=> alpha-D-Glucose + D-Glucose (R01718, EC 3.2.1.10). Catalysed by oligo-1,6-glucosidase: MUG94_08520, MUG94_12420.
- beta-D-Glucoside => D-Glucose. beta-D-Glucoside + H2O <=> D-Glucose + ROH (R03527, EC 3.2.1.21). Catalysed by beta-glucosidase: MUG94_03090, MUG94_09345; beta-glucosidase: MUG94_09240.
